MapMan bin: Secondary metabolism > terpenoids > carotenoid biosynthesis > carotenes > zeta-carotene desaturase (ZDS)
Species: Salvia bowleyana
Database: MapMan bin assignment (PLAZA 5.0)
Identifier: 9.1.6.1.4
Parent bin: Secondary metabolism > terpenoids > carotenoid biosynthesis > carotenes

Genes assigned to this bin (1):
- SalBow3G4548
